Organism: Gloeothece verrucosa PCC 7822, genome GCF_000147335.1 (Cyanobacteriota); 2 of 4 orthologous groups of one pathway present.

- SerA, Phosphoglycerate dehydrogenase (COG0111; EC 1.1.1.95): CYAN7822_RS14025 (WP_013322933.1, 525 aa)
- GlyA, Glycine/serine hydroxymethyltransferase (COG0112; EC 2.1.2.1): CYAN7822_RS07140 (WP_013321568.1, 427 aa)
Not found in this genome: SerC (COG1932), SerB (COG0560)

Pathway or system: Serine biosynthesis.
